Protoheme biosynthesis in Gordonia neofelifaecis NRRL B-59395

Class: Porphyrin-containing compound metabolism. Proteins placed by automatic annotation (unreviewed entries).

Member: coproporphyrinogen III oxidase (coproporphyrin-forming) (EC 1.3.3.15). Genes: SCNU_15829 (F1YMM0)
  coproporphyrinogen III + 3 O2 = coproporphyrin III + 3 H2O2 [RHEA:43436]
Member: coproporphyrin ferrochelatase (EC 4.99.1.9). Genes: hemH (SCNU_04821, F1YG29)
  Fe-coproporphyrin III + 2 H(+) = coproporphyrin III + Fe(2+) [RHEA:49572]
